Pentose phosphate pathway in Desulfosporosinus acididurans

Class: Carbohydrate degradation. Proteins placed by automatic annotation (unreviewed entries).

Sub-pathway: D-glyceraldehyde 3-phosphate and beta-D-fructose 6-phosphate from D-ribose 5-phosphate and D-xylulose 5-phosphate (non-oxidative stage)
Step 2 of 3: transaldolase (EC 2.2.1.2). Genes: tal (DEAC_c10110, A0A0J1FUW2)
  D-sedoheptulose 7-phosphate + D-glyceraldehyde 3-phosphate = D-erythrose 4-phosphate + beta-D-fructose 6-phosphate [RHEA:17053]
